A KEGG organism pathway
Organism: Cylindrospermopsis raciborskii (Prokaryotes > Bacteria > Cyanobacteriota > Cylindrospermopsis)
Derived from the reference map by orthology, which does not show that the pathway is active here.

## Genes
  nth (L3I90_02765): endonuclease III [K10773; EC 3.2.2.-, 4.2.99.18]
  ung (L3I90_12490): uracil-DNA glycosylase [K03648; EC 3.2.2.27]
  L3I90_12850: DNA-formamidopyrimidine glycosylase [K10563; EC 3.2.2.23, 4.2.99.18]
  L3I90_09560: uracil-DNA glycosylase [K21929; EC 3.2.2.27]
  xth (L3I90_03545): exodeoxyribonuclease III [K01142; EC 3.1.11.2]
  recJ (L3I90_00225): single-stranded-DNA-specific exonuclease RecJ [K07462; EC 3.1.-.-]
  recJ (L3I90_04175): single-stranded-DNA-specific exonuclease RecJ [K07462; EC 3.1.-.-]
  ligA (L3I90_00855): NAD-dependent DNA ligase LigA [K01972; EC 6.5.1.2]

The pathway described above: Base excision repair - Cylindrospermopsis raciborskii
KEGG pathway crk03410
Class: Genetic Information Processing > Replication and repair
